Organism: Lupinus albus
Source: MapMan bin assignment (PLAZA 5.0)

Genes assigned to this bin (12):
Lalb_Chr06g0165591, Lalb_Chr01g0004971, Lalb_Chr19g0136301, Lalb_Chr19g0136311, Lalb_Chr12g0201341, Lalb_Chr07g0182511, Lalb_Chr25g0288081, Lalb_Chr08g0246151, Lalb_Chr01g0017891, Lalb_Chr13g0297981, Lalb_Chr12g0201331, Lalb_Chr03g0028341

MapMan bin: RNA biosynthesis > transcriptional regulation > transcription factor (E2F)
Identifier: 15.5.10
Parent bin: RNA biosynthesis > transcriptional regulation
